A KEGG organism pathway
Organism: Metamycoplasma alkalescens (Prokaryotes > Bacteria > Mycoplasmatota > Metamycoplasma)
Derived from the reference map by orthology, which does not show that the pathway is active here.

## Reaction sequence 1
Step 1: Pyruvate + Thiamin diphosphate => 2-(alpha-Hydroxyethyl)thiamine diphosphate. Pyruvate + Thiamin diphosphate <=> 2-(alpha-Hydroxyethyl)thiamine diphosphate + CO2 (R00014, EC 1.2.4.1). Catalysed by pyruvate dehydrogenase E1 component subunit alpha: pdhA_2 (NCTC10135_01327); pyruvate dehydrogenase E1 component subunit beta: pdhB_2 (NCTC10135_01324).
Step 2: 2-(alpha-Hydroxyethyl)thiamine diphosphate + Enzyme N6-(lipoyl)lysine <=> [Dihydrolipoyllysine-residue acetyltransferase] S-acetyldihydrolipoyllysine + Thiamin diphosphate (R03270, EC 1.2.4.1). Catalysed by pyruvate dehydrogenase E1 component subunit alpha: pdhA_2; pyruvate dehydrogenase E1 component subunit beta: pdhB_2.
Step 3: [Dihydrolipoyllysine-residue acetyltransferase] S-acetyldihydrolipoyllysine <=> Acetyl-CoA + Enzyme N6-(dihydrolipoyl)lysine. Acetyl-CoA + Enzyme N6-(dihydrolipoyl)lysine <=> CoA + [Dihydrolipoyllysine-residue acetyltransferase] S-acetyldihydrolipoyllysine (R02569, EC 2.3.1.12). Catalysed by pyruvate dehydrogenase E2 component (dihydrolipoyllysine-residue acetyltransferase): pdhC_1 (NCTC10135_01320), pdhC_2 (NCTC10135_01321).
* Alternative to steps 1-3: Pyruvate => Acetyl-CoA. Pyruvate + CoA + NAD+ <=> Acetyl-CoA + CO2 + NADH + H+ (R00209, EC 1.2.1.104). Catalysed by pyruvate dehydrogenase E1 component subunit alpha: pdhA_2; pyruvate dehydrogenase E1 component subunit beta: pdhB_2; dihydrolipoyl dehydrogenase: pdhD (NCTC10135_01319); pyruvate dehydrogenase E2 component (dihydrolipoyllysine-residue acetyltransferase): pdhC_1, pdhC_2.
Step 4: Enzyme N6-(dihydrolipoyl)lysine <=> Enzyme N6-(lipoyl)lysine. Enzyme N6-(dihydrolipoyl)lysine + NAD+ <=> Enzyme N6-(lipoyl)lysine + NADH + H+ (R07618, EC 1.8.1.4). Catalysed by dihydrolipoyl dehydrogenase: pdhD.

## Reaction sequence 2
Step 1: Acetyl-CoA <=> Acetyl phosphate. Acetyl-CoA + Orthophosphate <=> CoA + Acetyl phosphate (R00230, EC 2.3.1.8). Catalysed by phosphate acetyltransferase: pta (NCTC10135_01318).
Step 2: Acetyl phosphate <=> Acetate. ATP + Acetate <=> ADP + Acetyl phosphate (R00315, EC 2.7.2.1). Catalysed by acetate kinase: ackA (NCTC10135_00122).

## Further reactions
* Phosphoenolpyruvate => Pyruvate. ATP + Pyruvate <=> ADP + Phosphoenolpyruvate (R00200, EC 2.7.1.40). Catalysed by pyruvate kinase: pyk_1 (NCTC10135_01115), pyk_2 (NCTC10135_01116).
* Phosphoenolpyruvate => Pyruvate. Nucleoside triphosphate + Pyruvate <=> NDP + Phosphoenolpyruvate (R02320, EC 2.7.1.40). Catalysed by pyruvate kinase: pyk_1, pyk_2.
* (S)-Lactate <=> Pyruvate. (S)-Lactate + NAD+ <=> Pyruvate + NADH + H+ (R00703, EC 1.1.1.27). Catalysed by L-lactate dehydrogenase: ldh_1 (NCTC10135_00088).
* (R)-S-Lactoylglutathione => (R)-Lactate. (R)-S-Lactoylglutathione + H2O <=> Glutathione + (R)-Lactate (R01736, EC 3.1.2.6). Catalysed by hydroxyacylglutathione hydrolase: rnjA (NCTC10135_00019).

Name of this pathway: Pyruvate metabolism - Metamycoplasma alkalescens
KEGG pathway mala00620
Class: Metabolism > Carbohydrate metabolism

## Modules complete in this genome
* Phosphate acetyltransferase-acetate kinase pathway, acetyl-CoA => acetate (M00579)
* Pyruvate oxidation, pyruvate => acetyl-CoA (M00307)
